Thiamine diphosphate biosynthesis in Psittacicella melopsittaci

Class: Cofactor biosynthesis. Proteins placed by automatic annotation (unreviewed entries).

Sub-pathway: thiamine diphosphate from thiamine phosphate
Step 1 of 1: thiamine-phosphate kinase (EC 2.7.4.16). Genes: thiL (CJP74_03760, A0A3A1Y5I2)
  thiamine phosphate + ATP = thiamine diphosphate + ADP [RHEA:15913]

Not placed at a step:
Member: tRNA uracil 4-sulfurtransferase (EC 2.8.1.4). Genes: thiI (CJP74_00295, A0A3A1YCW3)
  [ThiI sulfur-carrier protein]-S-sulfanyl-L-cysteine + a uridine in tRNA + 2 reduced [2Fe-2S]-[ferredoxin] + ATP + H(+) = [ThiI sulfur-carrier protein]-L-cysteine + a 4-thiouridine in tRNA + 2 oxidized [2Fe-2S]-[ferredoxin] + AMP + diphosphate [RHEA:24176]
  [ThiS sulfur-carrier protein]-C-terminal Gly-Gly-AMP + S-sulfanyl-L-cysteinyl-[cysteine desulfurase] + AH2 = [ThiS sulfur-carrier protein]-C-terminal-Gly-aminoethanethioate + L-cysteinyl-[cysteine desulfurase] + A + AMP + 2 H(+) [RHEA:43340]
